Pathway: DNA replication - Mesomycoplasma neurolyticum
KEGG pathway mnu03030
Organism: Mesomycoplasma neurolyticum (Prokaryotes > Bacteria > Mycoplasmatota > Mesomycoplasma)
The steps and any description are KEGG's general ones. This genome's genes are matched to them by orthology.
Class: Genetic Information Processing > Replication and repair

Genes:
- lig (NCTC10166_00112): DNA ligase (NAD+) [K01972; EC 6.5.1.2]
- dnaB (NCTC10166_00764): Replicative DNA helicase [K02314; EC 5.6.2.3]
- dnaC (NCTC10166_00909): replicative DNA helicase [K02314; EC 5.6.2.3]
- dnaG_1 (NCTC10166_00163): DNA primase [K02316; EC 2.7.7.101]
- dnaG_2 (NCTC10166_00462): DNA primase [K02316; EC 2.7.7.101]
- dnaG_3 (NCTC10166_00572): DNA primase [K02316; EC 2.7.7.101]
- dnaG_4 (NCTC10166_00878): DNA primase [K02316; EC 2.7.7.101]
- dnaE (NCTC10166_00686): DNA polymerase III subunit alpha [K02337; EC 2.7.7.7]
- dnaN (NCTC10166_00641): DNA polymerase III subunit beta [K02338; EC 2.7.7.7]
- holB (NCTC10166_00345): DNA polymerase III subunit delta' [K02341; EC 2.7.7.7]
- dnaX (NCTC10166_00349): DNA polymerase III subunit gamma/tau [K02343; EC 2.7.7.7]
- rnhB (NCTC10166_00804): ribonuclease HII [K03470; EC 3.1.26.4]
- polC (NCTC10166_00806): DNA polymerase III subunit alpha, Gram-positive type [K03763; EC 2.7.7.7]
